Organism: Arabidopsis lyrata
Source: PlantRegMap
Method: promoter motif matches that lie in conserved elements or pass the FunTFBS conservation filter

Targets with a functional binding site (FunTFBS) (54):
325952, 329411, 332324, 332725, 341204, 341522, 342380, 347985, 354951, 359365, 471799, 472749, 475521, 476098, 476133, 476393, 476413, 478401, 479285, 480733, 481013, 481209, 482158, 482845, 483781,
485048, 485131, 485140, 488020, 489454, 491367, 491368, 895324, 900990, 908243, 911407, 926462, 926600, 927952, 927953, 928678, 929399, 930451, 930560, 933374, 935996, 938620, 941802, 943305, 943624,
944116, 944156, 946413, 947132

Targets with a motif in a conserved element (180):
486412 348708 479181 942695 489785 480519 481003 334832 898965 951789 945865 952026 948958 935763 926763 914615 314359 486835 934997 482317 940170 316416 946201 476631 495769
911421 924051 492149 474559 482394 317904 481950 493913 903430 495812 340454 351234 318465 483708 344930 473765 486314 478949 486484 474982 350906 947978 472300 887452 943881
481213 949298 349416 919886 350216 904843 485016 481897 913997 492327 484445 932285 324794 906932 478975 483622 950253 354934 485060 470318 471608 346172 486605 919014 472119
493171 936753 494794 482983 890389 940535 911792 938779 319167 921327 919885 946981 935409 478609 942693 919779 486404 477496 345479 475103 321816 902383 316562 891161 495632
488850 483695 913152 324045 942692 914000 902531 496399 484960 945347 928572 901307 926706 470768 333988 475285 472613 332722 926445 474052 482149 311362 328503 921105 947913
352273 323008 476077 929158 923767 489740 347894 940891 476602 311961 489354 934151 888624 916997 910743 914004 909166 327309 944303 942202 494993 925394 893605 471334 900975
950731 937462 942381 338977 489724 496560 326799 942164 326812 486927 925964 346095 355983 947869 907291 478008 890287 943181 893404 491609 473537 925648 491924 493981 341951
923593 947253 938278 937090 475592

Regulon: 487602 targets
